L-proline biosynthesis in Toxoplasma gondii ME49

Class: Amino-acid biosynthesis. Proteins placed by automatic annotation (unreviewed entries).

Sub-pathway: L-glutamate 5-semialdehyde from L-glutamate
Step 2 of 2: glutamate-5-semialdehyde dehydrogenase (EC 1.2.1.41). Genes: TGME49_270550 (A0A125YZ41)
  L-glutamate 5-semialdehyde + phosphate + NADP(+) = L-glutamyl 5-phosphate + NADPH + H(+) [RHEA:19541]

Sub-pathway: L-proline from L-glutamate 5-semialdehyde
Step 1 of 1: pyrroline-5-carboxylate reductase (EC 1.5.1.2). Genes: TGME49_236070 (S8ETF2)
  L-proline + NADP(+) = (S)-1-pyrroline-5-carboxylate + NADPH + 2 H(+) [RHEA:14109]
